Pathway: Fluorobenzoate degradation - Chimaeribacter arupi
KEGG pathway caru00364
Organism: Chimaeribacter arupi (Prokaryotes > Bacteria > Enterobacteria > Chimaeribacter)
Projected from a reference pathway through KEGG orthologs, so not all of it need apply to this organism.
Class: Metabolism > Xenobiotics biodegradation and metabolism

[Reactions]
3-Fluorocatechol => 2-Fluoro-cis,cis-muconate. 3-Fluorocatechol + Oxygen <=> 2-Fluoro-cis,cis-muconate (R08114, EC 1.13.11.1). Catalysed by catechol 1,2-dioxygenase: catA (P0E69_20535).
5-Fluoromuconolactone => 2-Maleylacetate. 5-Fluoromuconolactone + H2O <=> 2-Maleylacetate + Hydrofluoric acid (R08120, EC 3.1.1.45). Catalysed by carboxymethylenebutenolidase: P0E69_18685.
4-Fluorocatechol => 3-Fluoro-cis,cis-muconate. 4-Fluorocatechol + Oxygen <=> 3-Fluoro-cis,cis-muconate (R08115, EC 1.13.11.1). Catalysed by catechol 1,2-dioxygenase: catA.
3-Fluoro-cis,cis-muconate <=> 4-Fluoromuconolactone (R08116, EC 5.5.1.1). Catalysed by muconate cycloisomerase: P0E69_20545.
4-Fluoromuconolactone => 2-Maleylacetate. 4-Fluoromuconolactone + H2O <=> 2-Maleylacetate + Hydrofluoric acid (R08121, EC 3.1.1.45). Catalysed by carboxymethylenebutenolidase: P0E69_18685.
